Lipids in Bradyrhizobium lablabi GAS499
Subsystem of EMBL GEMs Bradyrhizobium lablabi GAS499, a genome-scale metabolic model of Bradyrhizobium lablabi GAS499. It holds 5 reactions and 3 genes.
The model file names no subsystems; reactions are grouped by the subsystem or pathway that their identifiers have in BiGG, VMH, KEGG or MetaCyc, so a group may be only a fragment of its pathway.

1. Acetyl CoA C acyltransferase  decanoyl CoA (ACACT5r_1), EC 2.3.1.16
   Acetyl-CoA + Decanoyl CoA <=> 3-Oxododecanoyl-CoA + CoA  (cytosol)
   Genes: WP_079538986.1

2. Acetyl CoA C acyltransferase  dodecanoyl CoA (ACACT6r_1)
   Acetyl-CoA + Dodecanoyl CoA n C120CoA <=> 3-Oxotetradecanoyl-CoA + CoA  (cytosol)
   Genes: WP_079538986.1

3. Acyl CoA dehydrogenase  2 methylbutnoyl CoA (ACOAD20), EC 1.3.99.2
   O2 + 2 2-Methylbutanoyl-CoA => 2 H2O + 2 Trans-2-Methylbut-2-enoyl-CoA  (cytosol)
   Genes: WP_079536600.1 or WP_079545552.1

4. Acyl CoA dehydrogenase  decanoyl CoA (ACOAD4_1), EC 1.1.1, 1.3.99.3
   NAD+ + Decanoyl CoA <=> Trans-Dec-2-enoyl-CoA + H+ + NADH  (cytosol)
   Genes: WP_079536600.1

5. Acyl CoA dehydrogenase  dodecanoyl CoA (ACOAD5_1)
   NAD+ + Dodecanoyl CoA n C120CoA <=> H+ + NADH + Trans Dodec 2 enoyl CoA  (cytosol)
   Genes: WP_079536600.1

Genes: WP_079538986.1, WP_079536600.1, WP_079545552.1